MapMan bin: Phytohormone action > auxin > transport > auxin efflux transporter (PILS)
Species: Brassica oleracea
Database: MapMan bin assignment (PLAZA 5.0)
Identifier: 11.2.4.2
Parent bin: Phytohormone action > auxin > transport

Genes assigned to this bin (11):
BolC6t38325H BolC9t54233H BolC5t31992H BolC6t40101H BolC2t09409H BolC9t54104H BolC2t12561H BolC6t39577H BolC5t30658H BolC3t21301H BolC7t40978H
